Glutamate metabolism in Cellulomonas flavigena DSM 20109
Subsystem of EMBL GEMs Cellulomonas flavigena DSM 20109, a genome-scale metabolic model of Cellulomonas flavigena DSM 20109. It holds 4 reactions and 5 genes.
The model file names no subsystems; reactions are grouped by the subsystem or pathway that their identifiers have in BiGG, VMH, KEGG or MetaCyc, so a group may be only a fragment of its pathway.

- L-Glutamine + H2O → L-Glutamate + Ammonium in the cytosol. Glutaminase (EC 6.3.5.5), encoded by WP_013117010.1.
- L-Glutamate + H2O + Nicotinamide adenine dinucleotide → 2-Oxoglutarate + H+ + Nicotinamide adenine dinucleotide - reduced + Ammonium in the cytosol. Glutamate dehydrogenase  NAD (EC 1.4.1.4), encoded by WP_013117628.1.
- L-Glutamate + H2O + Nicotinamide adenine dinucleotide phosphate ⇌ 2-Oxoglutarate + H+ + Nicotinamide adenine dinucleotide phosphate - reduced + Ammonium in the cytosol. Glutamate dehydrogenase (NADP) (EC 1.4.1.4), encoded by WP_013117628.1 or WP_013118125.1.
- 2-Oxoglutarate + L-Glutamine + H+ + Nicotinamide adenine dinucleotide phosphate - reduced → 2 L-Glutamate + Nicotinamide adenine dinucleotide phosphate in the cytosol. Glutamate synthase (NADPH) (EC 1.4.1.13), encoded by WP_013117210.1 and WP_013117211.1.